Hormone signaling - Plasmodium coatneyi
KEGG pathway pcot04081
Organism: Plasmodium coatneyi (Eukaryotes > Protists > Alveolates > Apicomplexans)
Genes are placed on KEGG's reference pathway by orthology. The organism may not use every step.
Class: Environmental Information Processing > Signaling molecules and interaction

Interactions and regulation (reference wiring, genes placed by orthology):
- Key: -> activation, -| inhibition, => induced expression, =| repressed expression, --- binding, -+- dissociation, ..> indirect effect, -/- lost interaction, ... state change.
- 3',5'-Cyclic GMP -> PCOAH_00007700 [PRKG1]
- 3',5'-Cyclic AMP -> PCOAH_00015590 [PKA]

Genes:
- PCOAH_00015590: AGC/PKA protein kinase [K04345; EC 2.7.11.11]
- PCOAH_00007700: cGMP-dependent protein kinase [K07376; EC 2.7.11.12]
